One subsystem of Gut microbiome atlas model msp_0561, a genome-scale metabolic model of unclassified Lachnospiraceae (metagenomic species pangenome msp_0561): 5 reactions.
The model file names no subsystems; reactions are grouped by the subsystem or pathway that their identifiers have in BiGG, VMH, KEGG or MetaCyc, so a group may be only a fragment of its pathway.

1. Chloroacetic acid halidohydrolase, EC 3.8.1.2, 3.8.1.3
   H2O + Chloroacetic acid <=> H+ + Cl- + Glycolate  (cytosol)

2. 1,3,4,6-Tetrachloro-1,4-cyclohexadiene chlorohydrolase, EC 3.8.1.5
   H2O + 1,3,4,6-Tetrachloro-1,4-cyclohexadiene <=> H+ + Cl- + 2,4,5-Trichloro-2,5-cyclohexadiene-1-ol  (cytosol)

3. rxn03671, EC 3.8.1.5
   H2O + 2,4,5-Trichloro-2,5-cyclohexadiene-1-ol <=> H+ + Cl- + 2,5-Dichloro-2,5-cyclohexadiene-1,4-diol  (cytosol)

4. beta-hexachlorocyclohexane halidohydrolase, EC 3.8.1.5
   H2O + beta-BHC <=> H+ + Cl- + beta-2,3,4,5,6-Pentachlorocyclohexanol  (cytosol)

5. beta-2,3,4,5,6-Pentachlorocyclohexanol halidohydrolase, EC 3.8.1.5
   H2O + beta-2,3,4,5,6-Pentachlorocyclohexanol <=> H+ + Cl- + beta-2,3,5,6-Tetrachloro-1,4-cyclohexanediol  (cytosol)

Subsystem: Chlorocyclohexane and chlorobenzene degradation